(R)-pantothenate biosynthesis in Neptunomonas concharum

Class: Cofactor biosynthesis. Proteins placed by automatic annotation (unreviewed entries).

Sub-pathway: (R)-pantoate from 3-methyl-2-oxobutanoate
Step 1 of 2: 3-methyl-2-oxobutanoate hydroxymethyltransferase (EC 2.1.2.11). Genes: panB (F0U83_15175, A0A5P1REB2)
  (6R)-5,10-methylene-5,6,7,8-tetrahydrofolate + 3-methyl-2-oxobutanoate + H2O = 2-dehydropantoate + (6S)-5,6,7,8-tetrahydrofolate [RHEA:11824]
Step 2 of 2: 2-dehydropantoate 2-reductase (EC 1.1.1.169). Genes: F0U83_12290 (A0A5P1RDS9)
  (R)-pantoate + NADP(+) = 2-dehydropantoate + NADPH + H(+) [RHEA:16233]

Sub-pathway: beta-alanine from L-aspartate
Step 1 of 1: aspartate 1-decarboxylase (EC 4.1.1.11). Genes: panD (F0U83_07885, A0A5P1RAJ9)
  L-aspartate + H(+) = beta-alanine + CO2 [RHEA:19497]

Sub-pathway: (R)-pantothenate from (R)-pantoate and beta-alanine
Step 1 of 1: pantoate--beta-alanine ligase (AMP-forming) (EC 6.3.2.1). Genes: panC (F0U83_15180, A0A5P1RE91)
  (R)-pantoate + beta-alanine + ATP = (R)-pantothenate + AMP + diphosphate + H(+) [RHEA:10912]
